MapMan bin: Redox homeostasis > tocopherol biosynthesis > hydrolase *(VTE7)
Species: Solanum tuberosum
Database: MapMan bin assignment (Mercator4 v7, UniTato)
Identifier: 9.5.10
Parent bin: Redox homeostasis > tocopherol biosynthesis

Genes assigned to this bin (3):
- Soltu.DM.05G000720
- Soltu.DM.05G000730
- Soltu.DM.05G000740
